Subunit: CCT6A
Organism: Homo sapiens

Predicted complexes listed under this subunit:
CCT6A, CCT8, CAPRIN1 [hu.MAP]
GFPT2, RPN1, RPN2, EPRS1, PC, ODC1, UQCRC2, CANX, CCT6A, IDH3A, SLC25A3, SLC25A11, CYP24A1, SLC27A4 [Compleat, NetworkBlast]